Organism: Solanum tuberosum
Source: MapMan bin assignment (PLAZA 5.0)

Genes assigned to this bin (1):
- LOC102584265 (mitochondrial inner membrane protease subunit 2)

MapMan bin: Protein modification > targeting peptide maturation > mitochondrion > IMP inner mitochondrial membrane signal peptidase heterodimer > component IMP2
Identifier: 18.11.2.1.2
Parent bin: Protein modification > targeting peptide maturation > mitochondrion > IMP inner mitochondrial membrane signal peptidase heterodimer
